Multi-process regulation > Programmed Cell Death (PCD) system > vacuole-mediated cell death > cysteine protease (XCP)
Schrenkiella parvula, MapMan bin assignment (PLAZA 5.0)

Identifier: 27.2.4.4
Parent bin: Multi-process regulation > Programmed Cell Death (PCD) system > vacuole-mediated cell death

Genes assigned to this bin (2):
- Sp1g18550
- Sp7g33140
